formaldehyde oxidation II (glutathione-dependent)

Organism: Zea mays CML247
Source: MaizeGDB_E2P2_CML247 E2P2 pathway table (computationally predicted pathway/genome database)

Reactions in order:
1. formaldehyde + glutathione => S-(hydroxymethyl)glutathione (EC 4.4.1.22; RXN-2961; spontaneous)
2. S-(hydroxymethyl)glutathione + NAD(P)+ => S-formylglutathione + NAD(P)H + H+ (EC 1.1.1.284; RXN-2962)
   enzyme: S-(hydroxymethyl)glutathione dehydrogenase, encoded by Zm00023ab266290
3. S-formylglutathione + H2O => H+ + formate + glutathione (EC 3.1.2.12; S-FORMYLGLUTATHIONE-HYDROLASE-RXN)
   enzyme: S-formylglutathione hydrolase, encoded by Zm00023ab145540, Zm00023ab374500

Genes (3): Zm00023ab266290, Zm00023ab145540, Zm00023ab374500

Identifier: PWY-1801
Synonyms: formaldehyde oxidation II (GSH-dependent)
Pathway class: Formaldehyde Oxidation
Evidence in the reference record: experimental

Summary (from the reference record of this pathway):
This pathway is required for the detoxification of formaldehyde and occurs in both bacteria and eukaryotes. Two enzymes involved in this pathway have been characterized in Arabidopsis thaliana: S-formylglutathione hydrolase [PMID 11888210] and glutathione-dependent formaldehyde dehydrogenase [PMID 8944774, 17087482].
